Type V secretion system in Anseongella ginsenosidimutans Gsoil 524

Genome GCF_008033235.1 (Bacteroidota); 1 of 4 orthologous groups present.

- TamB, Autotransporter translocation and assembly protein TamB (COG2911): FRZ59_RS01160 (WP_132127687.1, 1511 aa), FRZ59_RS08395 (WP_132129466.1, 1687 aa)
Not found in this genome: FhaC (COG2831), Hia (COG5295), EstA (COG5571)
